A KEGG organism pathway
Organism: Mycobacterium tuberculosis H37Rv (Prokaryotes > Bacteria > Actinomycetota > Mycobacterium)
Projected from a reference pathway through KEGG orthologs, so not all of it need apply to this organism.

Reactions
* Geranylgeranyl diphosphate => Prephytoene diphosphate. 2 Geranylgeranyl diphosphate <=> Diphosphate + Prephytoene diphosphate (R02065, EC 2.5.1.32). Catalysed by 15-cis-phytoene synthase: phyA (Rv3397c).
* Prephytoene diphosphate => 15-cis-Phytoene. Prephytoene diphosphate <=> Diphosphate + 15-cis-Phytoene (R04218, EC 2.5.1.32). Catalysed by 15-cis-phytoene synthase: phyA.
* Prephytoene diphosphate => 15-cis-Phytoene. Prephytoene diphosphate <=> all-trans-Phytoene + Diphosphate (R07270, EC 2.5.1.32). Catalysed by 15-cis-phytoene synthase: phyA.

Compounds on the reference map, across all species
Geranylgeranyl diphosphate; trans,trans-Farnesyl diphosphate; beta-Carotene; Prephytoene diphosphate; Presqualene diphosphate; all-trans-Phytoene; all-trans-Phytofluene; 15-cis-Phytoene; all-trans-zeta-Carotene; all-trans-Neurosporene; Lycopene; alpha-Carotene; beta-Zeacarotene; gamma-Carotene; Abscisate; Zeaxanthin; Antheraxanthin; Astaxanthin; Canthaxanthin; Capsanthin; Capsorubin; delta-Carotene; Zeinoxanthin; beta-Cryptoxanthin; Echinenone; Lutein; Neoxanthin; Neurosporaxanthin; Torulene; Violaxanthin; Strigol; Phaseic acid; 9'-cis-Neoxanthin; 9-cis-Violaxanthin; Xanthoxin; Xanthoxic acid; Abscisic aldehyde; Abscisic alcohol; 8'-Hydroxyabscisate; 9,9'-dicis-zeta-Carotene; 7,9,7',9'-tetracis-Lycopene; 1'-Hydroxy-gamma-carotene; 1'-Hydroxytorulene; 1'-Hydroxy-gamma-carotene glucoside; 1'-Hydroxy-gamma-carotene glucoside ester; 3,4-Dehydrolycopene; 3,4-Dehydrorhodopin; Anhydrorhodovibrin; Rhodovibrin; Hydroxyspirilloxanthin; Spirilloxanthin; 2-Ketospirilloxanthin; 2,2'-Diketospirilloxanthin; 3,4-Dihydroanhydrorhodovibrin; 3',4'-Dihydrorhodovibrin; 3,4,3',4'-Tetrahydrospirilloxanthin; Chloroxanthin; 3,4-Dihydrospheroidene; Demethylspheroidene; Spheroidene; Hydroxyspheroidene; Spheroidenone; Hydroxyspheroidenone; Chlorobactene; Hydroxychlorobactene; Hydroxychlorobactene glucoside; Hydroxychlorobactene glucoside ester; (2'S)-Deoxymyxol 2'-(2,4-di-O-methyl-alpha-L-fucoside); (3R,2'S)-Myxol 2'-(2,4-di-O-methyl-alpha-L-fucoside); (2'S)-Deoxymyxol 2'-alpha-L-fucoside; (3R,2'S)-Myxol 2'-alpha-L-fucoside; (3S,2'S)-4-Ketomyxol 2'-alpha-L-fucoside; Isorenieratene; 3'-Hydroxyechinenone; 3-Hydroxyechinenone; Phoenicoxanthin; Adonixanthin; Zeaxanthin diglucoside; Abscisic acid glucose ester; Dihydrophaseic acid; alpha-Cryptoxanthin; Thermocryptoxanthin; Thermozeaxanthin; Thermobiszeaxanthin; 4,4'-Diapophytoene; 4,4'-Diaponeurosporene; 4,4'-Diaponeurosporenic acid; Glucosyl-4,4'-diaponeurosporenoate; Staphyloxanthin; Rhodopinal; Rhodopinal glucoside; (2S,2'S)-Oscillol; (2S,2'S)-Oscillol 2,2'-di(alpha-L-fucoside); epsilon-Carotene; R.g.-Keto I; R.g.-Keto III; Thiothece-474; Okenone; Caloxanthin; Nostoxanthin; 7,8-Dihydro-beta-carotene; beta-Isorenieratene; Astaxanthin diester; Strigolactone ABC-rings; 5-Deoxystrigol; 7,9,9'-tricis-Neurosporene; 9,15,9'-tricis-zeta-Carotene; 15,9'-dicis-Phytofluene; 1-Hydroxy-1,2-dihydrolycopene; 4,4'-Diapolycopene; 4,4'-Diapolycopenedial; 4,4'-Diaponeurosporen-4-al; 4'-Apo-beta,psi-caroten-4'-al; 9-cis-beta-Carotene; 9-cis-10'-Apo-beta-carotenal; Carlactone; 4,4'-Diapolycopene-4,4'-dioate; Dihydroisopentenyldehydrorhodopin; Isopentenyldehydrorhodopin; Dihydrobisanhydrobacterioruberin; 1'-Hydroxy-1',2'-dihydro-beta,psi-caroten-4'-one; Bisanhydrobacterioruberin; Monoanhydrobacterioruberin; Bacterioruberin; Sorgomol; (11R)-Carlactonoic acid; (11R)-Methyl carlactonoate; (11R)-Hydroxymethyl carlactonoate

Name of this pathway: Carotenoid biosynthesis - Mycobacterium tuberculosis H37Rv
KEGG pathway mtu00906
Class: Metabolism > Metabolism of terpenoids and polyketides

Related pathways
* Terpenoid backbone biosynthesis

References
* Takaichi S et al. [Karotenoido-sono Tayousei to Seirikattsei] (In Japanese) SHOKABO:109-156 (2006)
* Fukuda H et al. [Shinpan Syokubutuhorumon no Sigunarudentatu] (In Japanese) Syujyunsya:165-186 (2004)
* Takaichi S. Distribution and biosynthesis of carotenoids in plants and photosynthetic bacteria. Foods and Food Ingredients Journal of Japan 212-7:524-531 (2007) doi:10.1007/978-1-4020-8815-5_6
* Seo M and Koshiba T. Complex regulation of ABA biosynthesis in plants. Trends Plant Sci 7:41-8 (2002) doi:10.1016/S1360-1385(01)02187-2
* Cunningham FX Jr et al. Carotenoid biosynthesis in the primitive red alga Cyanidioschyzon merolae. Eukaryot Cell 6:533-45 (2007) doi:10.1128/EC.00265-06
* Bartley GE et al. Two Arabidopsis thaliana carotene desaturases, phytoene desaturase and zeta-carotene desaturase, expressed in Escherichia coli, catalyze a poly-cis pathway to yield pro-lycopene. Eur J Biochem 259:396-403 (1999) PMID:9914519
* Park H et al. Identification of the carotenoid isomerase provides insight into carotenoid biosynthesis, prolamellar body formation, and photomorphogenesis. Plant Cell 14:321-32 (2002) doi:10.1105/tpc.010302
* Isaacson T et al. Analysis in vitro of the enzyme CRTISO establishes a poly-cis-carotenoid biosynthesis pathway in plants. Plant Physiol 136:4246-55 (2004) doi:10.1104/pp.104.052092
* Tian L et al. Functional analysis of beta- and epsilon-ring carotenoid hydroxylases in Arabidopsis. Plant Cell 15:1320-32 (2003) doi:10.1105/tpc.011403
* Tian L et al. The Arabidopsis LUT1 locus encodes a member of the cytochrome p450 family that is required for carotenoid epsilon-ring hydroxylation activity. Proc Natl Acad Sci U S A 101:402-7 (2004) doi:10.1073/pnas.2237237100
* Bouvier F et al. Xanthophyll biosynthesis in chromoplasts: isolation and molecular cloning of an enzyme catalyzing the conversion of 5,6-epoxycarotenoid into ketocarotenoid. Plant J 6:45-54 (1994) PMID:7920703
* Schwartz SH et al. Biochemical characterization of the aba2 and aba3 mutants in Arabidopsis thaliana. Plant Physiol 114:161-6 (1997) PMID:9159947
* Xu ZJ et al. Cloning and characterization of the abscisic acid-specific glucosyltransferase gene from adzuki bean seedlings. Plant Physiol 129:1285-95 (2002) doi:10.1104/pp.001784
* Krochko JE et al. (+)-Abscisic acid 8'-hydroxylase is a cytochrome P450 monooxygenase Plant Physiol 118:849-60 (1998) PMID:9808729
* Hannibal L et al. Isolation and characterization of canthaxanthin biosynthesis genes from the photosynthetic bacterium Bradyrhizobium sp. strain ORS278. J Bacteriol 182:3850-3 (2000) doi:10.1128/JB.182.13.3850-3853.2000
* Pinta V et al. Characterization of unusual hydroxy- and ketocarotenoids in Rubrivivax gelatinosus: involvement of enzyme CrtF or CrtA. Arch Microbiol 179:354-62 (2003) doi:10.1007/s00203-003-0538-3
* Lang HP et al. Complete DNA sequence, specific Tn5 insertion map, and gene assignment of the carotenoid biosynthesis pathway of Rhodobacter sphaeroides. J Bacteriol 177:2064-73 (1995) PMID:7721699
* Komori M et al. A null lesion in the rhodopin 3,4-desaturase of Rhodospirillum rubrum unmasks a cryptic branch of the carotenoid biosynthetic pathway. Biochemistry 37:8987-94 (1998) PMID:9636041
* SCHMIDT K et al. [CAROTENOIDS IN THIORHODACEAE. I. OKENONEAS THE PRINCIPAL CAROTENOID IN CHROMATIUM OKENII PERTY.] Arch Mikrobiol 46:117-26 (1963)
* Schmidt K. Carotenoids of purple nonsulfur bacteria. Composition and biosynthesis of the carotenoids of some strains of Rhodopseudomonas acidophila, Rhodospirillum tenue, and Rhodocyclus purpureus. Arch Mikrobiol 77:231-8 (1971) PMID:4932469
* Misawa N et al. Elucidation of the Erwinia uredovora carotenoid biosynthetic pathway by functional analysis of gene products expressed in Escherichia coli. J Bacteriol 172:6704-12 (1990) PMID:2254247
* Botella JA et al. A cluster of structural and regulatory genes for light-induced carotenogenesis in Myxococcus xanthus. Eur J Biochem 233:238-48 (1995) PMID:7588751
* Misawa N et al. Structure and functional analysis of a marine bacterial carotenoid biosynthesis gene cluster and astaxanthin biosynthetic pathway proposed at the gene level. J Bacteriol 177:6575-84 (1995) PMID:7592436
* Pelz A et al. Structure and biosynthesis of staphyloxanthin from Staphylococcus aureus. J Biol Chem 280:32493-8 (2005) doi:10.1074/jbc.M505070200
* Wieland B et al. Genetic and biochemical analyses of the biosynthesis of the yellow carotenoid 4,4'-diaponeurosporene of Staphylococcus aureus. J Bacteriol 176:7719-26 (1994) PMID:8002598
* Krugel H et al. Functional analysis of genes from Streptomyces griseus involved in the synthesis of isorenieratene, a carotenoid with aromatic end groups, revealed a novel type of carotenoid desaturase. Biochim Biophys Acta 1439:57-64 (1999) doi:10.1016/S1388-1981(99)00075-X
* Takaichi S et al. Myxoxanthophyll in Synechocystis sp. PCC 6803 is myxol 2'-dimethyl-fucoside, (3R,2'S)-myxol 2'-(2,4-di-O-methyl-alpha-L-fucoside), not rhamnoside. Plant Cell Physiol 42:756-62 (2001) doi:10.1093/pcp/pce098
* Takaichi S et al. Myxol and 4-ketomyxol 2'-fucosides, not rhamnosides, from Anabaena sp. PCC 7120 and Nostoc punctiforme PCC 73102, and proposal for the biosynthetic pathway of carotenoids. Plant Cell Physiol 46:497-504 (2005) doi:10.1093/pcp/pci049
* Fernandez-Gonzalez B et al. A new type of asymmetrically acting beta-carotene ketolase is required for the synthesis of echinenone in the cyanobacterium Synechocystis sp. PCC 6803. J Biol Chem 272:9728-33 (1997) PMID:9092504
* Mochimaru M et al. The cyanobacterium Anabaena sp. PCC 7120 has two distinct beta-carotene ketolases: CrtO for echinenone and CrtW for ketomyxol synthesis. FEBS Lett 579:6111-4 (2005) doi:10.1016/j.febslet.2005.09.081
* Cunningham FX Jr et al. Molecular structure and enzymatic function of lycopene cyclase from the cyanobacterium Synechococcus sp strain PCC7942. Plant Cell 6:1107-21 (1994) PMID:7919981
* Tsuchiya T et al. The cyanobacterium Gloeobacter violaceus PCC 7421 uses bacterial-type phytoene desaturase in carotenoid biosynthesis. FEBS Lett 579:2125-9 (2005) doi:10.1016/j.febslet.2005.02.066
* Hirabayashi H et al. The role of carotenoids in the photoadaptation of the brown-colored sulfur bacterium Chlorobium phaeobacteroides. Photochem Photobiol 79:280-5 (2004) doi:10.1111/j.1751-1097.2004.tb00396.x
* Maresca JA and Bryant DA. Two genes encoding new carotenoid-modifying enzymes in the green sulfur bacterium Chlorobium tepidum. J Bacteriol 188:6217-23 (2006) doi:10.1128/JB.00766-06
* Frigaard NU et al. Genetic manipulation of carotenoid biosynthesis in the green sulfur bacterium Chlorobium tepidum. J Bacteriol 186:5210-20 (2004) doi:10.1128/JB.186.16.5210-5220.2004
* Takaichi S et al. New carotenoids from the thermophilic green sulfur bacterium Chlorobium tepidum: 1',2'-dihydro-gamma-carotene, 1',2'-dihydrochlorobactene, and OH-chlorobactene glucoside ester, and the carotenoid composition of different strains. Arch Microbiol 168:270-6 (1997) PMID:9297463
* Yokoyama A et al. Thermocryptoxanthins: novel intermediates in the carotenoid biosynthetic pathway of Thermus thermophilus Arch Microbiol 165:342-5 (1996) PMID:8661926
* Hemmi H et al. Fusion-type lycopene beta-cyclase from a thermoacidophilic archaeon Sulfolobus solfataricus. Biochem Biophys Res Commun 305:586-91 (2003) doi:10.1016/S0006-291X(03)00798-8
